Pathway: Tyrosine metabolism - Microcebus murinus (gray mouse lemur)
KEGG pathway mmur00350
Organism: Microcebus murinus (gray mouse lemur) (Eukaryotes > Animals > Mammals > Primates)
Genes are placed on KEGG's reference pathway by orthology. The organism may not use every step.
Class: Metabolism > Amino acid metabolism

## Tyrosine degradation, tyrosine => homogentisate (module M00044, complete in this genome)
(1) L-Tyrosine => 3-(4-Hydroxyphenyl)pyruvate. L-Tyrosine + 2-Oxoglutarate <=> 3-(4-Hydroxyphenyl)pyruvate + L-Glutamate (R00734, EC 2.6.1.1, 2.6.1.5). Catalysed by tyrosine aminotransferase: TAT (105859075); aspartate aminotransferase, cytoplasmic: GOT1L1 (105870385), GOT1 (105873330); aspartate aminotransferase, mitochondrial: GOT2 (105859792), 105883666. Alternatively: L-Tyrosine + H2O + Oxygen <=> 3-(4-Hydroxyphenyl)pyruvate + Ammonia + Hydrogen peroxide (R00729, EC 1.4.3.2). Catalysed by L-amino-acid oxidase: IL4I1 (105865621).
(2) 3-(4-Hydroxyphenyl)pyruvate => Homogentisate. 3-(4-Hydroxyphenyl)pyruvate + Oxygen <=> Homogentisate + CO2 (R02521, EC 1.13.11.27). Catalysed by 4-hydroxyphenylpyruvate dioxygenase: HPD (105880901).
(3) Homogentisate => 4-Maleylacetoacetate. Homogentisate + Oxygen <=> 4-Maleylacetoacetate (R02519, EC 1.13.11.5). Catalysed by homogentisate 1,2-dioxygenase: HGD (105879909).
(4) 4-Maleylacetoacetate <=> 4-Fumarylacetoacetate (R03181, EC 5.2.1.2). Catalysed by maleylacetoacetate isomerase: GSTZ1 (105859257).
(5) 4-Fumarylacetoacetate => Acetoacetate + Fumarate. Acetoacetate + Fumarate <=> 4-Fumarylacetoacetate + H2O (R01364, EC 3.7.1.2). Catalysed by fumarylacetoacetase: FAH (105864345).

## Catecholamine biosynthesis, tyrosine => dopamine => noradrenaline => adrenaline (module M00042, complete in this genome)
(1) L-Tyrosine => 3,4-Dihydroxy-L-phenylalanine. L-Tyrosine + Oxygen <=> 3,4-Dihydroxy-L-phenylalanine + H2O (R00731, EC 1.14.18.1). Catalysed by tyrosinase: TYR (105865099). Alternatively: Tetrahydrobiopterin + L-Tyrosine + Oxygen <=> 3,4-Dihydroxy-L-phenylalanine + Dihydrobiopterin + H2O (R01815, EC 1.14.16.2). Catalysed by tyrosine 3-monooxygenase: TH (105859820).
(2) 3,4-Dihydroxy-L-phenylalanine => Dopamine. 3,4-Dihydroxy-L-phenylalanine <=> Dopamine + CO2 (R02080, EC 4.1.1.28). Catalysed by aromatic-L-amino-acid/L-tryptophan decarboxylase: DDC (105855188).
(3) Dopamine => L-Noradrenaline. Dopamine + 2 Ascorbate + Oxygen <=> L-Noradrenaline + 2 Monodehydroascorbate + H2O (R02535, EC 1.14.17.1). Catalysed by dopamine beta-monooxygenase: DBH (105880739).
(4) L-Noradrenaline => L-Adrenaline. S-Adenosyl-L-methionine + L-Noradrenaline <=> S-Adenosyl-L-homocysteine + L-Adrenaline (R02533, EC 2.1.1.28). Catalysed by phenylethanolamine N-methyltransferase: PNMT (105872103).

## Thyroid hormone biosynthesis, tyrosine => triiodothyronine/thyroxine (module M00043, complete in this genome)
(1) L-Tyrosine => 3-Iodo-L-tyrosine. Hydroiodic acid + 3-Iodo-L-tyrosine <=> Iodine + L-Tyrosine (R03539, EC 1.11.1.8). Catalysed by thyroid peroxidase: TPO (105870505).
(2) 3-Iodo-L-tyrosine => 3,5-Diiodo-L-tyrosine. Hydroiodic acid + 3,5-Diiodo-L-tyrosine <=> 3-Iodo-L-tyrosine + Iodine (R03973, EC 1.11.1.8). Catalysed by thyroid peroxidase: TPO.
(3) 3,5-Diiodo-L-tyrosine => Triiodothyronine. 3-Iodo-L-tyrosine + 3,5-Diiodo-L-tyrosine + Hydrogen peroxide <=> Triiodothyronine + Dehydroalanine + 2 H2O (R03953, EC 1.11.1.8). Catalysed by thyroid peroxidase: TPO.
(4) From the product of step 2: 3,5-Diiodo-L-tyrosine => Thyroxine. 2 3,5-Diiodo-L-tyrosine + Hydrogen peroxide <=> Thyroxine + Dehydroalanine + 2 H2O (R03208, EC 1.11.1.8). Catalysed by thyroid peroxidase: TPO.

## Further reactions
* 3,4-Dihydroxyphenylacetaldehyde => 3,4-Dihydroxyphenylacetate. 3,4-Dihydroxyphenylacetaldehyde + NAD+ + H2O <=> 3,4-Dihydroxyphenylacetate + NADH + H+ (R03300, EC 1.2.1.5). Catalysed by aldehyde dehydrogenase (NAD(P)+): 105867427, ALDH3B1 (105867429), ALDH3A1 (105862011).
* 3,4-Dihydroxyphenylacetate => Homovanillate. S-Adenosyl-L-methionine + 3,4-Dihydroxyphenylacetate <=> S-Adenosyl-L-homocysteine + Homovanillate (R03304, EC 2.1.1.6). Catalysed by catechol O-methyltransferase: COMT (105877726).
* 3,4-Dihydroxyphenylacetaldehyde => 3,4-Dihydroxyphenylacetate. 3,4-Dihydroxyphenylacetaldehyde + NADP+ + H2O <=> 3,4-Dihydroxyphenylacetate + NADPH + H+ (R03302, EC 1.2.1.5). Catalysed by aldehyde dehydrogenase (NAD(P)+): 105867427, ALDH3B1, ALDH3A1.
* L-Dopachrome <=> 5,6-Dihydroxyindole-2-carboxylate (R03673, EC 5.3.3.12). Catalysed by dopachrome tautomerase: DCT (105874178).
* 5,6-Dihydroxyindole-2-carboxylate => 5,6-Indolequinone-2-carboxylic acid. 2 5,6-Dihydroxyindole-2-carboxylate + Oxygen <=> 2 5,6-Indolequinone-2-carboxylic acid + 2 H2O (R08965, EC 1.14.18.-). Catalysed by tyrosinase-related protein 1: TYRP1 (105874143).
* 5,6-Dihydroxyindole => Indole-5,6-quinone. 2 5,6-Dihydroxyindole + Oxygen <=> 2 Indole-5,6-quinone + 2 H2O (R04884, EC 1.14.18.1). Catalysed by tyrosinase: TYR.
* L-Tyrosine => Tyramine. L-Tyrosine <=> Tyramine + CO2 (R00736, EC 4.1.1.28). Catalysed by aromatic-L-amino-acid/L-tryptophan decarboxylase: DDC.
* Tyramine => 4-Hydroxyphenylacetaldehyde. Tyramine + H2O + Oxygen <=> 4-Hydroxyphenylacetaldehyde + Ammonia + Hydrogen peroxide (R02382, EC 1.4.3.21, 1.4.3.4). Catalysed by monoamine oxidase: MAOB (105865457), MAOA (105865458); primary-amine oxidase: AOC3 (105859448), 105859450, AOC2 (105859452).
* 4-Hydroxyphenylacetaldehyde <=> 4-Hydroxyphenylacetate. 4-Hydroxyphenylacetaldehyde + NAD+ + H2O <=> 4-Hydroxyphenylacetate + NADH + H+ (R02695, EC 1.2.1.5). Catalysed by aldehyde dehydrogenase (NAD(P)+): 105867427, ALDH3B1, ALDH3A1.
* 3-Fumarylpyruvate => Pyruvate + Fumarate. 3-Fumarylpyruvate + H2O <=> Fumarate + Pyruvate (R01085, EC 3.7.1.5). Catalysed by acylpyruvate hydrolase: FAHD1 (105859614).
* Gentisate aldehyde => 2,5-Dihydroxybenzoate. 2,5-Dihydroxybenzoate + Hydrogen peroxide <=> Gentisate aldehyde + Oxygen + H2O (R02657, EC 1.2.3.1). Catalysed by aldehyde oxidase: 105856978, 105856979, AOX1 (105856981).
* 4-Hydroxyphenylacetaldehyde <=> 4-Hydroxyphenylacetate. 4-Hydroxyphenylacetaldehyde + NADP+ + H2O <=> 4-Hydroxyphenylacetate + NADPH + H+ (R02697, EC 1.2.1.5). Catalysed by aldehyde dehydrogenase (NAD(P)+): 105867427, ALDH3B1, ALDH3A1.
* L-Tyrosine => Dopaquinone. 3,4-Dihydroxy-L-phenylalanine + L-Tyrosine + Oxygen <=> Dopaquinone + 3,4-Dihydroxy-L-phenylalanine + H2O (R02078, EC 1.14.18.1). Catalysed by tyrosinase: TYR.
* 3-(4-Hydroxyphenyl)pyruvate <=> 2-Hydroxy-3-(4-hydroxyphenyl)propenoate (R03342, EC 5.3.2.1). Catalysed by phenylpyruvate tautomerase: MIF (105877819).
* Dopamine => 3,4-Dihydroxyphenylacetaldehyde. Dopamine + H2O + Oxygen <=> 3,4-Dihydroxyphenylacetaldehyde + Ammonia + Hydrogen peroxide (R04300, EC 1.4.3.21, 1.4.3.4). Catalysed by monoamine oxidase: MAOB, MAOA; primary-amine oxidase: AOC3, 105859450, AOC2.
* Dopamine => 3-Methoxytyramine. S-Adenosyl-L-methionine + Dopamine <=> S-Adenosyl-L-homocysteine + 3-Methoxytyramine (R04301, EC 2.1.1.6). Catalysed by catechol O-methyltransferase: COMT.
* 3-Methoxytyramine => 3-Methoxy-4-hydroxyphenylacetaldehyde. 3-Methoxytyramine + H2O + Oxygen <=> 3-Methoxy-4-hydroxyphenylacetaldehyde + Hydrogen peroxide + Ammonia (R04890, EC 1.4.3.4). Catalysed by monoamine oxidase: MAOB, MAOA.
* 3-Methoxy-4-hydroxyphenylacetaldehyde => Homovanillate. 3-Methoxy-4-hydroxyphenylacetaldehyde + NAD+ + H2O <=> Homovanillate + NADH + H+ (R04888, EC 1.2.1.5). Catalysed by aldehyde dehydrogenase (NAD(P)+): 105867427, ALDH3B1, ALDH3A1.
* 3-Methoxy-4-hydroxyphenylacetaldehyde => Homovanillate. 3-Methoxy-4-hydroxyphenylacetaldehyde + NADP+ + H2O <=> Homovanillate + NADPH + H+ (R04889, EC 1.2.1.5). Catalysed by aldehyde dehydrogenase (NAD(P)+): 105867427, ALDH3B1, ALDH3A1.
* L-Noradrenaline => 3,4-Dihydroxymandelaldehyde. L-Noradrenaline + H2O + Oxygen <=> 3,4-Dihydroxymandelaldehyde + Ammonia + Hydrogen peroxide (R02532, EC 1.4.3.4). Catalysed by monoamine oxidase: MAOB, MAOA.
* 3,4-Dihydroxymandelaldehyde <=> 3,4-Dihydroxymandelate. 3,4-Dihydroxymandelaldehyde + NAD+ + H2O <=> 3,4-Dihydroxymandelate + NADH + H+ (R04882, EC 1.2.1.5). Catalysed by aldehyde dehydrogenase (NAD(P)+): 105867427, ALDH3B1, ALDH3A1.
* 3,4-Dihydroxymandelate <=> 3-Methoxy-4-hydroxymandelate. S-Adenosyl-L-methionine + 3,4-Dihydroxymandelate <=> S-Adenosyl-L-homocysteine + 3-Methoxy-4-hydroxymandelate (R04887, EC 2.1.1.6). Catalysed by catechol O-methyltransferase: COMT.
* 3,4-Dihydroxymandelaldehyde <=> 3,4-Dihydroxymandelate. 3,4-Dihydroxymandelaldehyde + NADP+ + H2O <=> 3,4-Dihydroxymandelate + NADPH + H+ (R04883, EC 1.2.1.5). Catalysed by aldehyde dehydrogenase (NAD(P)+): 105867427, ALDH3B1, ALDH3A1.
* L-Noradrenaline => L-Normetanephrine. S-Adenosyl-L-methionine + L-Noradrenaline <=> S-Adenosyl-L-homocysteine + L-Normetanephrine (R02534, EC 2.1.1.6). Catalysed by catechol O-methyltransferase: COMT.
* L-Normetanephrine => 3-Methoxy-4-hydroxyphenylglycolaldehyde. L-Normetanephrine + H2O + Oxygen <=> 3-Methoxy-4-hydroxyphenylglycolaldehyde + Ammonia + Hydrogen peroxide (R04893, EC 1.4.3.4). Catalysed by monoamine oxidase: MAOB, MAOA.
* 3-Methoxy-4-hydroxyphenylglycolaldehyde => 3-Methoxy-4-hydroxymandelate. 3-Methoxy-4-hydroxyphenylglycolaldehyde + NAD+ + H2O <=> 3-Methoxy-4-hydroxymandelate + NADH + H+ (R04891, EC 1.2.1.5). Catalysed by aldehyde dehydrogenase (NAD(P)+): 105867427, ALDH3B1, ALDH3A1.
* 3-Methoxy-4-hydroxyphenylglycolaldehyde => 3-Methoxy-4-hydroxymandelate. 3-Methoxy-4-hydroxyphenylglycolaldehyde + NADP+ + H2O <=> 3-Methoxy-4-hydroxymandelate + NADPH + H+ (R04892, EC 1.2.1.5). Catalysed by aldehyde dehydrogenase (NAD(P)+): 105867427, ALDH3B1, ALDH3A1.
* L-Adrenaline => 3,4-Dihydroxymandelaldehyde. L-Adrenaline + H2O + Oxygen <=> 3,4-Dihydroxymandelaldehyde + Methylamine + Hydrogen peroxide (R02919, EC 1.4.3.4). Catalysed by monoamine oxidase: MAOB, MAOA.
* L-Adrenaline => L-Metanephrine. S-Adenosyl-L-methionine + L-Adrenaline <=> S-Adenosyl-L-homocysteine + L-Metanephrine (R02920, EC 2.1.1.6). Catalysed by catechol O-methyltransferase: COMT.
* L-Metanephrine => 3-Methoxy-4-hydroxyphenylglycolaldehyde. L-Metanephrine + H2O + Oxygen <=> 3-Methoxy-4-hydroxyphenylglycolaldehyde + Hydrogen peroxide + Methylamine (R04894, EC 1.4.3.4). Catalysed by monoamine oxidase: MAOB, MAOA.
* 3,4-Dihydroxyphenylethyleneglycol <=> 3,4-Dihydroxymandelaldehyde. 3,4-Dihydroxyphenylethyleneglycol + NAD+ <=> 3,4-Dihydroxymandelaldehyde + NADH + H+ (R04880, EC 1.1.1.1). Catalysed by S-(hydroxymethyl)glutathione dehydrogenase / alcohol dehydrogenase: ADH5 (105856574); alcohol dehydrogenase 1/7: ADH7 (105856572), 105856576, 105856584; alcohol dehydrogenase 4: ADH4 (105856578).
* 3,4-Dihydroxyphenylethyleneglycol => 3-Methoxy-4-hydroxyphenylethyleneglycol. S-Adenosyl-L-methionine + 3,4-Dihydroxyphenylethyleneglycol <=> S-Adenosyl-L-homocysteine + 3-Methoxy-4-hydroxyphenylethyleneglycol (R04881, EC 2.1.1.6). Catalysed by catechol O-methyltransferase: COMT.

## Compounds on the reference map, across all species
Pyruvate; Succinate; L-Tyrosine; Fumarate; Phenol; Acetoacetate; Succinate semialdehyde; 3,4-Dihydroxy-L-phenylalanine; Tyramine; Hydroquinone; Homogentisate; L-Noradrenaline; 2,5-Dihydroxybenzoate; 4-Hydroxyphenylacetate; L-Adrenaline; 4-Coumarate; Dopaquinone; 4-Maleylacetoacetate; 3,5-Diiodo-L-tyrosine; 4-Fumarylacetoacetate; 3,4-Dihydroxyphenylacetate; 3-(4-Hydroxyphenyl)pyruvate; Maleic acid; L-Dopachrome; Thyroxine; Rosmarinate; Maleylpyruvate; N-Methyltyramine; Triiodothyronine; 3-Fumarylpyruvate; 3-Iodo-L-tyrosine; 2-Oxohept-3-enedioate; 4-Chlorophenylacetate; Dopamine; 4-Hydroxyphenylacetaldehyde; (R)-3-(4-Hydroxyphenyl)lactate; 3,4-Dihydroxyphenylacetaldehyde; 3-(3,4-Dihydroxyphenyl)pyruvate; 5-Carboxy-2-oxohept-3-enedioate; 5,6-Dihydroxyindole-2-carboxylate; 5-Carboxymethyl-2-hydroxymuconate; 3-Amino-3-(4-hydroxyphenyl)propanoate; 2-Hydroxy-5-carboxymethylmuconate semialdehyde; 4-(L-Alanin-3-yl)-2-hydroxy-cis,cis-muconate 6-semialdehyde; 5-(L-Alanin-3-yl)-2-hydroxy-cis,cis-muconate 6-semialdehyde; 4-Hydroxyphenylacetyl-CoA; 2-Hydroxy-3-(4-hydroxyphenyl)propenoate; 3,4-Dihydroxyphenylethyleneglycol; 3,4-Dihydroxymandelaldehyde; 5,6-Dihydroxyindole; Indole-5,6-quinone; 3,4-Dihydroxymandelate; 3-Methoxy-4-hydroxyphenylacetaldehyde; Homovanillate; 3-Methoxy-4-hydroxyphenylglycolaldehyde; 3-Methoxy-4-hydroxymandelate; Gentisate aldehyde; 3-Methoxytyramine; L-Metanephrine; L-Normetanephrine; 3-Hydroxyphenylacetate; 3-Methoxy-4-hydroxyphenylethyleneglycol; 4-Hydroxyphenylacetylglutamic acid; p-Hydroxyphenylacetylglycine; 2-Hydroxyhepta-2,4-dienedioate; 2-Carboxy-2,3-dihydro-5,6-dihydroxyindole; 4-Hydroxyphenylethanol; Salidroside; Stizolobate; Stizolobinate; Hordenine; 2,4-Dihydroxyhept-2-enedioate; 3,4-Dihydroxyphenylpropanoate; Cysteinyldopa; Phaeomelanin; Eumelanin; 5,6-Indolequinone-2-carboxylic acid; (R)-3-(3,4-Dihydroxyphenyl)lactate

## Modules complete in this genome
* Thyroid hormone biosynthesis, tyrosine => triiodothyronine/thyroxine (M00043)
* Catecholamine biosynthesis, tyrosine => dopamine => noradrenaline => adrenaline (M00042)
* Tyrosine degradation, tyrosine => homogentisate (M00044)

## Related pathways
* Citrate cycle (TCA cycle); Phenylalanine metabolism; Phenylalanine, tyrosine and tryptophan biosynthesis; Pyruvate metabolism; Butanoate metabolism
